L-kynurenine degradation in Aspergillus sergii

Class: Amino-acid degradation. Proteins placed by automatic annotation (unreviewed entries).

Sub-pathway: L-alanine and anthranilate from L-kynurenine
Step 1 of 1: kynureninase (EC 3.7.1.3). Genes: BNA5 (BDV39DRAFT_177014, A0A5N6X2I4)
  L-kynurenine + H2O = anthranilate + L-alanine + H(+) [RHEA:16813]
  3-hydroxy-L-kynurenine + H2O = 3-hydroxyanthranilate + L-alanine + H(+) [RHEA:25143]
Step 1 of 1: kynureninase (EC 3.7.1.3). Genes: BNA5 (BDV39DRAFT_56282, A0A5N6X8F7)
  3-hydroxy-L-kynurenine + H2O = 3-hydroxyanthranilate + L-alanine + H(+) [RHEA:25143]
  L-kynurenine + H2O = anthranilate + L-alanine + H(+) [RHEA:16813]
